# RNA biosynthesis > organelle machinery > RNA polymerase activities > plastid-encoded RNA polymerase (PEP) complex > regulatory co-factor components > component TAC7

Organism: Durio zibethinus
Source: MapMan bin assignment (PLAZA 5.0)

Genes assigned to this bin (1):
- Duzib068G0233

Identifier: 15.6.1.2.3.2
Parent bin: RNA biosynthesis > organelle machinery > RNA polymerase activities > plastid-encoded RNA polymerase (PEP) complex > regulatory co-factor components
